Organism: Zea mays
Source: MapMan bin assignment (PLAZA 5.0)

Genes assigned to this bin (3):
- LOC100216851 (uncharacterized LOC100216851)
- LOC100275682 (uncharacterized LOC100275682)
- LOC103630668 (uncharacterized LOC103630668)

MapMan bin: Photosynthesis > photophosphorylation > photosystem II > photosynthetic acclimation > non-photochemical quenching (NPQ) > qE/qZ-type quenching > regulatory protein (DLDG1)
Identifier: 1.1.1.5.3.1.5
Parent bin: Photosynthesis > photophosphorylation > photosystem II > photosynthetic acclimation > non-photochemical quenching (NPQ) > qE/qZ-type quenching
